Organism: Agitococcus lubricus. Proteins placed by automatic annotation (unreviewed entries).

Sub-pathway: spermidine from putrescine
Step 1 of 1: spermidine synthase (EC 2.5.1.16). Genes: speE (C8N29_104222, A0A2T5J1A3)
  S-adenosyl 3-(methylsulfanyl)propylamine + putrescine = S-methyl-5'-thioadenosine + spermidine + H(+) [RHEA:12721]

Pathway: spermidine biosynthesis (amine and polyamine biosynthesis) in Agitococcus lubricus.
